# Glycine, serine and threonine metabolism - Methanospirillum stamsii
KEGG pathway mstm00260
Organism: Methanospirillum stamsii (Prokaryotes > Archaea > Methanobacteriota > Methanospirillum)
Derived from the reference map by orthology, which does not show that the pathway is active here.
Only part of this genome's gene assignments is listed here.
Class: Metabolism > Amino acid metabolism

Reactions:
  2-Phospho-D-glycerate <=> 3-Phospho-D-glycerate (R01518, EC 5.4.2.11). Catalysed by 2,3-bisphosphoglycerate-dependent phosphoglycerate mutase: gpmA (ACKUB1_04955).
